7-cyano-7-deazaguanine biosynthesis in Litchfieldia salsa

Class: Purine metabolism. Proteins placed by automatic annotation (unreviewed entries).

Member: 6-carboxytetrahydropterin synthase (EC 4.1.2.50). Genes: SAMN05216565_101602 (A0A1H0Q4V3)
  7,8-dihydroneopterin 3'-triphosphate + H2O = 6-carboxy-5,6,7,8-tetrahydropterin + triphosphate + acetaldehyde + 2 H(+) [RHEA:27966]
Member: 7-carboxy-7-deazaguanine synthase (EC 4.3.99.3). Genes: queE (SAMN05216565_101601, A0A1H0Q6M3)
  6-carboxy-5,6,7,8-tetrahydropterin + H(+) = 7-carboxy-7-carbaguanine + NH4(+) [RHEA:27974]
Member: 7-cyano-7-deazaguanine synthase (EC 6.3.4.20). Genes: queC (SAMN05216565_101603, A0A1H0Q5J0)
  7-carboxy-7-carbaguanine + NH4(+) + 2 ATP = 7-cyano-7-carbaguanine + 2 AMP + 2 diphosphate + 2 H(+) [RHEA:27982]
